Polyprenyl Metabolism in Rhodococcus kyotonensis KB10
Subsystem of EMBL GEMs Rhodococcus kyotonensis KB10, a genome-scale metabolic model of Rhodococcus kyotonensis KB10. It holds 4 reactions and 1 gene.
The model file names no subsystems; reactions are grouped by the subsystem or pathway that their identifiers have in BiGG, VMH, KEGG or MetaCyc, so a group may be only a fragment of its pathway.

reaction | equation | compartment | EC | gene rule | PMID
DCPDPS | Farnesyl diphosphate + 7 Isopentenyl diphosphate → 7 Diphosphate + (E,E,E,E,E,E,E,Z,Z) Decaprenyl diphosphate | cytosol | - | - | -
UDPDPS2 | Isopentenyl diphosphate + (E,E,E,E,E,E,E,Z,Z) Decaprenyl diphosphate → Diphosphate + Undecaprenyl diphosphate | cytosol | - | WP_068420444.1 | -
Decaprenyl synthase | Farnesyl diphosphate + 7 Isopentenyl diphosphate → 7 Diphosphate + All trans Decaprenyl diphosphate | cytosol | 2.5.1.91 | - | -
Undecaprenyl-diphosphate synthase | Isopentenyl diphosphate + All trans Decaprenyl diphosphate → Diphosphate + Undecaprenyl diphosphate | cytosol | - | WP_068420444.1 | -